Carbohydrate-active enzymes of one genome, by CAZy family (locus or protein name [GenBank protein]).
Glycoside Hydrolases (GH) in 45 proteins; GlycosylTransferases (GT) in 41 proteins; Carbohydrate Esterases (CE) in 4 proteins; Carbohydrate-Binding Modules (CBM) in 8 proteins

GH1
  JNN66_11705 [QRB12266.1]
  JNN66_05510 (AscB) [QRB15408.1]
  JNN66_04645 (BglA) [QRB15250.1]
GH2
  JNN66_03525 (EbgA) [QRB15041.1]
  JNN66_11990 (UidA) [QRB12319.1]
  JNN66_17575 (LacZ) [QRB13340.1]
GH3
  JNN66_09800 (NagZ) [QRB16186.1]
  JNN66_14935 (BglX) [QRB12851.1]
GH4
  JNN66_00105 [QRB14400.1]
  JNN66_12590 (CelF) [QRB12430.1]
  JNN66_20905 (MelA) [QRB13946.1]
GH8
  JNN66_01295 (BcsZ) [QRB14619.1]
GH13
  JNN66_20245 (TreC) [QRB13821.1]
  JNN66_13560 (AmyA) [QRB12611.1]
  JNN66_01070 (MalS) [QRB14575.1]
  JNN66_10840 (YcjM) [QRB16377.1]
GH23
  JNN66_06160 (MltF) [QRB15518.1]
  JNN66_10150 (EmtA) [QRB16253.1]
  JNN66_04255 (MltC) [QRB16538.1]
  JNN66_21460 [QRB14048.1]
  JNN66_19275 (SltY) [QRB13649.1]
GH23+CBM50+CBM50
  JNN66_18150 (MltD) [QRB13441.1]
GH25
  JNN66_14735 [QRB12811.1]
GH31
  JNN66_00610 (YicI) [QRB14486.1]
  JNN66_22395 (YihQ) [QRB14214.1]
  JNN66_19115 [QRB13619.1]
GH32
  JNN66_07135 (CscA) [QRB15702.1]
  JNN66_05220 [QRB15355.1]
GH37
  JNN66_01355 [QRB14631.1]
  JNN66_10195 (TreA) [QRB16262.1]
GH63
  JNN66_03505 (YgjK) [QRB15037.1]
GH65
  JNN66_10875 (YcjT) [QRB16384.1]
GH73
  JNN66_09665 (FlgJ) [QRB16159.1]
GH77
  JNN66_01960 (MalQ) [QRB14744.1]
GH102
  JNN66_05025 (MltA) [QRB15318.1]
GH103
  JNN66_05585 (MltB) [QRB15422.1]
GH127
  JNN66_00995 [QRB14560.1]
GH186
  JNN66_09505 (MdoG) [QRB16576.1]
  JNN66_11160 (OpgD) [QRB16440.1]
GHnc
  JNN66_01075 [QRB14576.1]
  JNN66_05805 [QRB15460.1]
  JNN66_09750 (YceG) [QRB16176.1]
GT2
  JNN66_14510 (WcaA) [QRB12771.1]
  JNN66_00805 [QRB14523.1]
  JNN66_01285 (BcsA) [QRB14617.1]
  JNN66_09510 (MdoH) [QRB16129.1]
  JNN66_08095 (ArnC) [QRB15861.1]
  JNN66_14490 (WcaE) [QRB12767.1]
  JNN66_14380 [QRB12748.1]
  JNN66_00840 (WaaH) [QRB14530.1]
  JNN66_17495 [QRB13326.1]
  JNN66_04175 [QRB15165.1]
GT4
  JNN66_14375 [QRB12747.1]
  JNN66_14465 (WcaI) [QRB12763.1]
  JNN66_14435 (WcaL) [QRB12757.1]
  JNN66_00775 [QRB14518.1]
GT5
  JNN66_01890 (GlgA) [QRB14732.1]
GT8
  JNN66_00785 (WaaO) [QRB14520.1]
  JNN66_00790 [QRB14521.1]
GT9
  JNN66_00820 (RfaF) [QRB14526.1]
  JNN66_00770 (RfaQ) [QRB14517.1]
  JNN66_00815 (RfaC) [QRB14525.1]
GT19
  JNN66_18300 (LpxB) [QRB13465.1]
GT20
  JNN66_13400 (OtsA) [QRB12585.1]
GT26
  JNN66_22880 (RffM) [QRB14299.1]
GT28
  JNN66_18750 (MurG) [QRB13552.1]
GT30
  JNN66_00765 (WaaA) [QRB14516.1]
GT35
  JNN66_01895 (GlgP) [QRB14733.1]
  JNN66_01955 (MalP) [QRB14743.1]
GT51
  JNN66_02070 (MrcA) [QRB14766.1]
  JNN66_06355 (PbpC) [QRB15557.1]
  JNN66_02875 (MtgA) [QRB14916.1]
  JNN66_18460 (MrcB) [QRB13496.1]
GT56
  JNN66_22890 (RffT) [QRB14301.1]
GT83
  JNN66_08080 (ArnT) [QRB15858.1]
GT107+GT107
  JNN66_04205 [QRB15170.1]
GT119
  JNN66_18755 (FtsW) [QRB13553.1]
  JNN66_16270 (MrdB) [QRB13093.1]
GT120
  JNN66_22885 (WzyE) [QRB14300.1]
GT121
  JNN66_00810 [QRB14524.1]
GT122
  JNN66_14385 (WzY) [QRB12749.1]
GTnc
  JNN66_14500 (WcaC) [QRB12769.1]
  JNN66_16590 (NrfB) [QRB13155.1]
CE8
  JNN66_15520 [QRB12964.1]
CE9
  JNN66_16070 (NagA) [QRB13062.1]
  JNN66_03225 (NagA) [QRB14983.1]
CE11
  JNN66_18720 (LpxC) [QRB13546.1]
CBM34+GH13
  JNN66_17310 (MalZ) [QRB13292.1]
CBM48+GH13
  JNN66_01880 (GlgX) [QRB14730.1]
  JNN66_01875 (GlgB) [QRB14729.1]
CBM50
  JNN66_05770 (KbP) [QRB15454.1]
  JNN66_05375 (NlpD) [QRB15383.1]
  JNN66_13210 (MepM) [QRB12550.1]
  JNN66_04830 [QRB15284.1]

The entry described above is Escherichia coli RIVM_C029494.